Ligand: RAET1E
Organism: Macaca mulatta

Receptors in cell-cell communication lists:
NKG2D: listed by ConnectomeDB2025; inferred from the human pair; PMID 12732206, 14508119